Terpenoid backbone biosynthesis - Fannyhessea vaginae
KEGG pathway fvg00900
Organism: Fannyhessea vaginae (Prokaryotes > Bacteria > Actinomycetota > Fannyhessea)
Derived from the reference map by orthology, which does not show that the pathway is active here.
Class: Metabolism > Metabolism of terpenoids and polyketides

Terpenoids, also known as isoprenoids, are a large class of natural products consisting of isoprene (C5) units. There are two biosynthetic pathways, the mevalonate pathway and the non-mevalonate pathway or the MEP/DOXP pathway, for the terpenoid building blocks: isopentenyl diphosphate (IPP) and dimethylallyl diphosphate (DMAPP). The action of prenyltransferases then generates higher-order building blocks: geranyl diphosphate (GPP), farsenyl diphosphate (FPP), and geranylgeranyl diphosphate (GGPP), which are the precursors of monoterpenoids (C10), sesquiterpenoids (C15), and diterpenoids (C20), respectively. Condensation of these building blocks gives rise to the precursors of sterols (C30) and carotenoids (C40). The MEP/DOXP pathway is absent in higher animals and fungi, but in green plants the MEP/DOXP and mevalonate pathways co-exist in separate cellular compartments. The MEP/DOXP pathway, operating in the plastids, is responsible for the formation of essential oil monoterpenes and linalyl acetate, some sesquiterpenes, diterpenes, and carotenoids and phytol. The mevalonate pathway, operating in the cytosol, gives rise to triterpenes, sterols, and most sesquiterpenes.

C5 isoprenoid biosynthesis, non-mevalonate pathway (module M00096, partly present):
Step 1: D-Glyceraldehyde 3-phosphate + Pyruvate <=> 1-Deoxy-D-xylulose 5-phosphate. Reaction R05636. No gene is listed for this step.
Step 2: 1-Deoxy-D-xylulose 5-phosphate => 2-C-Methyl-D-erythritol 4-phosphate. 2-C-Methyl-D-erythritol 4-phosphate + NADP+ <=> 1-Deoxy-D-xylulose 5-phosphate + NADPH + H+ (R05688, EC 1.1.1.267). Catalysed by 1-deoxy-D-xylulose-5-phosphate reductoisomerase: I6G91_02120.
Step 3: 2-C-Methyl-D-erythritol 4-phosphate => 4-(Cytidine 5'-diphospho)-2-C-methyl-D-erythritol. 2-C-Methyl-D-erythritol 4-phosphate + CTP <=> 4-(Cytidine 5'-diphospho)-2-C-methyl-D-erythritol + Diphosphate (R05633, EC 2.7.7.60). Catalysed by 2-C-methyl-D-erythritol 4-phosphate cytidylyltransferase: ispD (I6G91_05265).
Step 4: 4-(Cytidine 5'-diphospho)-2-C-methyl-D-erythritol => 2-Phospho-4-(cytidine 5'-diphospho)-2-C-methyl-D-erythritol. 4-(Cytidine 5'-diphospho)-2-C-methyl-D-erythritol + ATP <=> 2-Phospho-4-(cytidine 5'-diphospho)-2-C-methyl-D-erythritol + ADP (R05634, EC 2.7.1.148). Catalysed by 4-diphosphocytidyl-2-C-methyl-D-erythritol kinase: I6G91_04190.
Step 5: 2-Phospho-4-(cytidine 5'-diphospho)-2-C-methyl-D-erythritol => 2-C-Methyl-D-erythritol 2,4-cyclodiphosphate. 2-Phospho-4-(cytidine 5'-diphospho)-2-C-methyl-D-erythritol <=> 2-C-Methyl-D-erythritol 2,4-cyclodiphosphate + CMP (R05637, EC 4.6.1.12). Catalysed by 2-C-methyl-D-erythritol 2,4-cyclodiphosphate synthase: I6G91_05270.
Step 6: 2-C-Methyl-D-erythritol 2,4-cyclodiphosphate => 1-Hydroxy-2-methyl-2-butenyl 4-diphosphate. 2-C-Methyl-D-erythritol 2,4-cyclodiphosphate + 2 Reduced ferredoxin <=> 1-Hydroxy-2-methyl-2-butenyl 4-diphosphate + H2O + 2 Oxidized ferredoxin (R08689, EC 1.17.7.1). Catalysed by (E)-4-hydroxy-3-methylbut-2-enyl-diphosphate synthase: ispG (I6G91_02110). Alternatively: 1-Hydroxy-2-methyl-2-butenyl 4-diphosphate + H2O + Oxidized flavodoxin <=> 2-C-Methyl-D-erythritol 2,4-cyclodiphosphate + Reduced flavodoxin (R10859, EC 1.17.7.3). Catalysed by (E)-4-hydroxy-3-methylbut-2-enyl-diphosphate synthase: ispG.
Step 7: 1-Hydroxy-2-methyl-2-butenyl 4-diphosphate => Isopentenyl diphosphate. 1-Hydroxy-2-methyl-2-butenyl 4-diphosphate + 2 Reduced ferredoxin + 2 H+ <=> Isopentenyl diphosphate + 2 Oxidized ferredoxin + H2O (R05884, EC 1.17.7.4). Catalysed by 4-hydroxy-3-methylbut-2-en-1-yl diphosphate reductase: I6G91_03010.
Step 8: Isopentenyl diphosphate <=> Dimethylallyl diphosphate. Reaction R01123. No gene is listed for this step.

C10-C20 isoprenoid biosynthesis, bacteria (module M00364, partly present):
Step 1: Dimethylallyl diphosphate + Isopentenyl diphosphate => Geranyl diphosphate. Dimethylallyl diphosphate + Isopentenyl diphosphate <=> Diphosphate + Geranyl diphosphate (R01658, EC 2.5.1.1). Catalysed by geranylgeranyl diphosphate synthase, type I: I6G91_05670.
Step 2: Geranyl diphosphate + Isopentenyl diphosphate => trans,trans-Farnesyl diphosphate. Geranyl diphosphate + Isopentenyl diphosphate <=> Diphosphate + trans,trans-Farnesyl diphosphate (R02003, EC 2.5.1.10). Catalysed by geranylgeranyl diphosphate synthase, type I: I6G91_05670.
Step 3: trans,trans-Farnesyl diphosphate + Isopentenyl diphosphate => Geranylgeranyl diphosphate. trans,trans-Farnesyl diphosphate + Isopentenyl diphosphate <=> Diphosphate + Geranylgeranyl diphosphate (R02061, EC 2.5.1.29). Catalysed by geranylgeranyl diphosphate synthase, type I: I6G91_05670.

Further reactions:
  1-Hydroxy-2-methyl-2-butenyl 4-diphosphate => Dimethylallyl diphosphate. Dimethylallyl diphosphate + 2 Oxidized ferredoxin + H2O <=> 1-Hydroxy-2-methyl-2-butenyl 4-diphosphate + 2 Reduced ferredoxin + 2 H+ (R08210, EC 1.17.7.4). Catalysed by 4-hydroxy-3-methylbut-2-en-1-yl diphosphate reductase: I6G91_03010.
  trans,trans-Farnesyl diphosphate => di-trans,poly-cis-Undecaprenyl diphosphate. trans,trans-Farnesyl diphosphate + 8 Isopentenyl diphosphate <=> di-trans,poly-cis-Undecaprenyl diphosphate + 8 Diphosphate (R06447, EC 2.5.1.31). Catalysed by undecaprenyl diphosphate synthase: I6G91_02130.
